L-homocysteine biosynthesis in Thermacetogenium phaeum DSM 12270

Class: Amino-acid biosynthesis. Proteins placed by automatic annotation (unreviewed entries).

Sub-pathway: L-homocysteine from S-adenosyl-L-homocysteine
Step 1 of 1: adenosylhomocysteinase (EC 3.13.2.1). Genes: ahcY (Tph_c08390, K4LSL5)
  S-adenosyl-L-homocysteine + H2O = L-homocysteine + adenosine [RHEA:21708]
